Organism: Celeribacter neptunius. Proteins placed by automatic annotation (unreviewed entries).

Member: ribonucleoside-diphosphate reductase (EC 1.17.4.1). Genes: SAMN04487991_2009 (A0A1I3QYU1), SAMN04487991_2010 (A0A1I3R0P4)
  a 2'-deoxyribonucleoside 5'-diphosphate + [thioredoxin]-disulfide + H2O = a ribonucleoside 5'-diphosphate + [thioredoxin]-dithiol [RHEA:23252]

Pathway: DNA replication (genetic information processing) in Celeribacter neptunius.
